MapMan bin: Cell cycle organisation > mitosis and meiosis > meiotic recombination > meiotic double strand break initiation > meiotic topoisomerase-VI complex > accessory component RHL1
Species: Gossypium hirsutum
Database: MapMan bin assignment (PLAZA 5.0)
Identifier: 13.3.5.2.1.4
Parent bin: Cell cycle organisation > mitosis and meiosis > meiotic recombination > meiotic double strand break initiation > meiotic topoisomerase-VI complex

Genes assigned to this bin (2):
- Gohir.A08G225300
- Gohir.D08G245700
